Ssuh2
Organism: Rattus norvegicus (translated from human by orthology)
Evidence: text mining, prediction, high-throughput screens or automatic expansion of pathway diagrams; not curated as such by hand
Identifier: D4A1A7

Text-mined or predicted regulation:
Prdm14 regulates transcription of Ssuh2 [PAZAR, DoRothEA confidence D; PMID 20953172]
Transcription factors without a cited paper, each regulates transcription of Ssuh2: A0A8I5ZMQ8, Egr1, Epas1, Fos, Foxa1, Foxp1, Gata3, Tp53 [PAZAR, DoRothEA confidence D]; A6JX14, Cux1, Etv4, Fosl1, Hnf4g, Mef2c, Nr1h2, Nr2f6, Rfx1, Rxra, Sox13, Tead4, Zc3h8, Zfp658 [ReMap, DoRothEA confidence D]; Cebpb, Ep300, Gata2, Tal1 [ENCODE-distal]; Esr1 [JASPAR, PAZAR, DoRothEA confidence C]; Hnf4a [ENCODE-proximal, PAZAR, DoRothEA confidence D]; Tfap2c [HOCOMOCO, PAZAR, DoRothEA confidence C]